Pathway: Glycolysis / Gluconeogenesis - Sphaerospermopsis kisseleviana
KEGG pathway skv00010
Organism: Sphaerospermopsis kisseleviana (Prokaryotes > Bacteria > Cyanobacteriota > Sphaerospermopsis)
The steps and any description are KEGG's general ones. This genome's genes are matched to them by orthology.
Only part of this genome's gene assignments is listed here.
Class: Metabolism > Carbohydrate metabolism

Glycolysis (Embden-Meyerhof pathway), glucose => pyruvate (module M00001, complete in this genome)
1. alpha-D-Glucose => alpha-D-Glucose 6-phosphate. ATP + alpha-D-Glucose <=> ADP + alpha-D-Glucose 6-phosphate (R01786, EC 2.7.1.2). Catalysed by glucokinase: NIES73_46770; glucokinase: NIES73_02870, NIES73_10350.
2. alpha-D-Glucose 6-phosphate <=> D-Fructose 6-phosphate (R13199, EC 5.3.1.9). Catalysed by glucose-6-phosphate isomerase: NIES73_35770.
3. D-Fructose 6-phosphate => D-Fructose 1,6-bisphosphate. ATP + D-Fructose 6-phosphate <=> ADP + D-Fructose 1,6-bisphosphate (R00756, EC 2.7.1.11). Catalysed by ATP-dependent phosphofructokinase / diphosphate-dependent phosphofructokinase: NIES73_25490.
4. D-Fructose 1,6-bisphosphate <=> Glycerone phosphate + D-Glyceraldehyde 3-phosphate (R01068, EC 4.1.2.13). Catalysed by fructose-bisphosphate aldolase, class II: NIES73_16570; fructose-bisphosphate aldolase, class I: NIES73_13090.
5. Glycerone phosphate <=> D-Glyceraldehyde 3-phosphate. D-Glyceraldehyde 3-phosphate <=> Glycerone phosphate (R01015, EC 5.3.1.1). Catalysed by triosephosphate isomerase (TIM): NIES73_12380.
6. D-Glyceraldehyde 3-phosphate <=> 3-Phospho-D-glyceroyl phosphate. D-Glyceraldehyde 3-phosphate + Orthophosphate + NAD+ <=> 3-Phospho-D-glyceroyl phosphate + NADH + H+ (R01061, EC 1.2.1.12, 1.2.1.59). Catalysed by glyceraldehyde 3-phosphate dehydrogenase (phosphorylating): NIES73_42210; glyceraldehyde-3-phosphate dehydrogenase (NAD(P)+) (phosphorylating): NIES73_24000. Alternatively: D-Glyceraldehyde 3-phosphate + Orthophosphate + NADP+ <=> 3-Phospho-D-glyceroyl phosphate + NADPH + H+ (R01063, EC 1.2.1.59). Catalysed by glyceraldehyde-3-phosphate dehydrogenase (NAD(P)+) (phosphorylating): NIES73_24000.
7. 3-Phospho-D-glyceroyl phosphate <=> 3-Phospho-D-glycerate. ATP + 3-Phospho-D-glycerate <=> ADP + 3-Phospho-D-glyceroyl phosphate (R01512, EC 2.7.2.3). Catalysed by phosphoglycerate kinase: NIES73_01180.
8. 3-Phospho-D-glycerate <=> 2-Phospho-D-glycerate. 2-Phospho-D-glycerate <=> 3-Phospho-D-glycerate (R01518, EC 5.4.2.12). Catalysed by 2,3-bisphosphoglycerate-independent phosphoglycerate mutase: NIES73_30300.
9. 2-Phospho-D-glycerate <=> Phosphoenolpyruvate. 2-Phospho-D-glycerate <=> Phosphoenolpyruvate + H2O (R00658, EC 4.2.1.11). Catalysed by enolase 1/2/3: NIES73_09040.
10. Phosphoenolpyruvate => Pyruvate. ATP + Pyruvate <=> ADP + Phosphoenolpyruvate (R00200, EC 2.7.1.40). Catalysed by pyruvate kinase: NIES73_03250, NIES73_42220.

Pyruvate oxidation, pyruvate => acetyl-CoA (module M00307, complete in this genome)
1. Pyruvate + Thiamin diphosphate => 2-(alpha-Hydroxyethyl)thiamine diphosphate. Pyruvate + Thiamin diphosphate <=> 2-(alpha-Hydroxyethyl)thiamine diphosphate + CO2 (R00014, EC 1.2.4.1). Catalysed by pyruvate dehydrogenase E1 component subunit alpha: NIES73_35320; pyruvate dehydrogenase E1 component subunit beta: NIES73_06350.
2. 2-(alpha-Hydroxyethyl)thiamine diphosphate + Enzyme N6-(lipoyl)lysine <=> [Dihydrolipoyllysine-residue acetyltransferase] S-acetyldihydrolipoyllysine + Thiamin diphosphate (R03270, EC 1.2.4.1). Catalysed by pyruvate dehydrogenase E1 component subunit alpha: NIES73_35320; pyruvate dehydrogenase E1 component subunit beta: NIES73_06350.
3. [Dihydrolipoyllysine-residue acetyltransferase] S-acetyldihydrolipoyllysine <=> Acetyl-CoA + Enzyme N6-(dihydrolipoyl)lysine. Acetyl-CoA + Enzyme N6-(dihydrolipoyl)lysine <=> CoA + [Dihydrolipoyllysine-residue acetyltransferase] S-acetyldihydrolipoyllysine (R02569, EC 2.3.1.12). Catalysed by pyruvate dehydrogenase E2 component (dihydrolipoyllysine-residue acetyltransferase): NIES73_19300.
* Alternative to steps 1-3: Pyruvate => Acetyl-CoA. Pyruvate + CoA + NAD+ <=> Acetyl-CoA + CO2 + NADH + H+ (R00209, EC 1.2.1.104). Catalysed by pyruvate dehydrogenase E1 component subunit alpha: NIES73_35320; pyruvate dehydrogenase E1 component subunit beta: NIES73_06350; dihydrolipoyl dehydrogenase: NIES73_09830; pyruvate dehydrogenase E2 component (dihydrolipoyllysine-residue acetyltransferase): NIES73_19300. Alternatively: 2 Reduced ferredoxin + Acetyl-CoA + CO2 + 2 H+ <=> 2 Oxidized ferredoxin + Pyruvate + CoA (R01196, EC 1.2.7.1). Catalysed by pyruvate-ferredoxin/flavodoxin oxidoreductase: nifJ (NIES73_25510), NIES73_27030. Alternatively: Pyruvate + CoA + Oxidized flavodoxin <=> Acetyl-CoA + CO2 + Reduced flavodoxin (R10866, EC 1.2.8.1). Catalysed by pyruvate-ferredoxin/flavodoxin oxidoreductase: nifJ, NIES73_27030.
4. Enzyme N6-(dihydrolipoyl)lysine <=> Enzyme N6-(lipoyl)lysine. Enzyme N6-(dihydrolipoyl)lysine + NAD+ <=> Enzyme N6-(lipoyl)lysine + NADH + H+ (R07618, EC 1.8.1.4). Catalysed by dihydrolipoyl dehydrogenase: NIES73_09830.

Further reactions
* D-Fructose 1,6-bisphosphate => D-Fructose 6-phosphate. D-Fructose 1,6-bisphosphate + H2O <=> D-Fructose 6-phosphate + Orthophosphate (R00762, EC 3.1.3.11). Catalysed by fructose-1,6-bisphosphatase I: NIES73_07590; fructose-1,6-bisphosphatase II / sedoheptulose-1,7-bisphosphatase: NIES73_43010.
* beta-D-Glucose => beta-D-Glucose 6-phosphate. ATP + beta-D-Glucose <=> ADP + beta-D-Glucose 6-phosphate (R01600, EC 2.7.1.2). Catalysed by glucokinase: NIES73_46770; glucokinase: NIES73_02870, NIES73_10350.
* alpha-D-Glucose 6-phosphate <=> beta-D-Glucose 6-phosphate (R02739, EC 5.3.1.9). Catalysed by glucose-6-phosphate isomerase: NIES73_35770.
* alpha-D-Glucose 6-phosphate <=> beta-D-Fructose 6-phosphate (R02740, EC 5.3.1.9). Catalysed by glucose-6-phosphate isomerase: NIES73_35770.
* D-Fructose 6-phosphate <=> D-Fructose 1,6-bisphosphate. Diphosphate + D-Fructose 6-phosphate <=> Orthophosphate + D-Fructose 1,6-bisphosphate (R00764, EC 2.7.1.90). Catalysed by ATP-dependent phosphofructokinase / diphosphate-dependent phosphofructokinase: NIES73_25490.
* Pyruvate <=> Phosphoenolpyruvate. ATP + Pyruvate + H2O <=> AMP + Phosphoenolpyruvate + Orthophosphate (R00199, EC 2.7.9.2). Catalysed by pyruvate, water dikinase: NIES73_19920, NIES73_25460, NIES73_34350.
* Acetate => Acetyl-CoA. ATP + Acetate + CoA <=> AMP + Diphosphate + Acetyl-CoA (R00235, EC 6.2.1.1). Catalysed by acetyl-CoA synthetase: NIES73_05000.
* Acetaldehyde <=> Acetate. Acetaldehyde + NAD+ + H2O <=> Acetate + NADH + H+ (R00710, EC 1.2.1.3). Catalysed by aldehyde dehydrogenase (NAD+): NIES73_13440, NIES73_28930.
* Ethanol <=> Acetaldehyde. Ethanol + NAD+ <=> Acetaldehyde + NADH + H+ (R00754, EC 1.1.1.1). Catalysed by S-(hydroxymethyl)glutathione dehydrogenase / alcohol dehydrogenase: NIES73_07360.

Modules complete in this genome
* Glycolysis, core module involving three-carbon compounds (M00002)
* Glycolysis (Embden-Meyerhof pathway), glucose => pyruvate (M00001)
* Pyruvate oxidation, pyruvate => acetyl-CoA (M00307)
